# RNA biosynthesis > RNA polymerase II-dependent transcription > transcription co-activation > MEDIATOR complex > middle module > component MED7

Organism: Spirodela polyrhiza
Source: MapMan bin assignment (PLAZA 5.0)

Genes assigned to this bin (1):
- Spipo6G0024400

Identifier: 15.3.4.4.2.2
Parent bin: RNA biosynthesis > RNA polymerase II-dependent transcription > transcription co-activation > MEDIATOR complex > middle module
